Malonyl-CoA biosynthesis in Vibrio genomosp. F10

Class: Lipid metabolism. Proteins placed by automatic annotation (unreviewed entries).

Sub-pathway: malonyl-CoA from acetyl-CoA
Step 1 of 1: biotin carboxylase (EC 6.3.4.14). Genes: A6E14_12940 (A0A1B9QWZ7)
  N(6)-biotinyl-L-lysyl-[protein] + hydrogencarbonate + ATP = N(6)-carboxybiotinyl-L-lysyl-[protein] + ADP + phosphate + H(+) [RHEA:13501]
Step 1 of 1: acetyl-CoA carboxytransferase (EC 2.1.3.15). Genes: accA (A6E14_00105, A0A1B9R1D7)
  N(6)-carboxybiotinyl-L-lysyl-[protein] + acetyl-CoA = N(6)-biotinyl-L-lysyl-[protein] + malonyl-CoA [RHEA:54728]
